Organism: Setaria italica
Source: MapMan bin assignment (PLAZA 5.0)

Genes assigned to this bin (1):
- Seita.1G221300

MapMan bin: Photosynthesis > photophosphorylation > photosystem II > repair and reassembly cycle > assembly factor (HHL1)
Identifier: 1.1.1.4.6
Parent bin: Photosynthesis > photophosphorylation > photosystem II > repair and reassembly cycle
